Organism: Novosphingobium taihuense. Proteins placed by automatic annotation (unreviewed entries).

Sub-pathway: 7,8-dihydroneopterin triphosphate from GTP
Step 1 of 1: GTP cyclohydrolase I (EC 3.5.4.16). Genes: folE (GGR37_000402, A0A7W7A8D6), folE (GGR37_004126, A0A7W7AGW7)
  GTP + H2O = 7,8-dihydroneopterin 3'-triphosphate + formate + H(+) [RHEA:17473]

Pathway: 7,8-dihydroneopterin triphosphate biosynthesis (cofactor biosynthesis) in Novosphingobium taihuense.
